Pathway: MAPK signaling pathway - fly - Perca fluviatilis (European perch)
KEGG pathway pflt04013
Organism: Perca fluviatilis (European perch) (Eukaryotes > Animals > Fishes > other Teleostei)
Genes are placed on KEGG's reference pathway by orthology. The organism may not use every step.
Only part of this genome's gene assignments is listed here.
Class: Environmental Information Processing > Signal transduction

[Interactions and regulation (reference wiring, genes placed by orthology)]
- egfra activates shc1.
- shc1 activates sos2/120567073 [SOS].
- sos2/120567073 [SOS] activates kras/zgc:55558.
- kras/zgc:55558 activates braf.
- braf phosphorylates map2k1.
- map2k1 phosphorylates mapk1/mapk3.
- mapk1/mapk3 phosphorylates ets1.
- mapk1/mapk3 inhibits etv6 by phosphorylation.
- 120560423 [RASA1] inhibits kras/zgc:55558.
- ptpn11a/ptpn11b activates grb2b.
- grb2b activates sos2/120567073 [SOS].
- rasa3 inhibits kras/zgc:55558.
- ppp2cab/120560841 [PPP2C]/120567416 [PPP2C] dephosphorylates ksr2 and braf.
- cnksr2a/120544077 [CNKSR2]/si:ch211-26b3.4 activates braf.
- cnksr2a/120544077 [CNKSR2]/si:ch211-26b3.4 binds samd10a/samd12.
- ipo7 activates mapk1/mapk3.
- xpo1b/xpo1a inhibits etv6.
- ppm1ba inhibits map3k9 and map3k7 by dephosphorylation.
- map3k7 phosphorylates map2k7 and map2k4b/map2k4a.
- map2k4b/map2k4a phosphorylates mapk10 group (mapk10, mapk8a, mapk8b, mapk9).
- mapk10 group phosphorylates jun/120568001 [JUN].
- mapk10 group inhibits etv6 by phosphorylation.
- etv6 represses expression of bmp4 and 120566166 [PFN].
- map2k7 phosphorylates mapk10 group.
- map3k9 phosphorylates map2k7.
- strn/strn3/strn4 binds mapk10 group, map2k7 and jun/120568001 [JUN].
- jun/120568001 [JUN] induces expression of bmp4 and 120566166 [PFN].
- cyld activates traf6.
- traf6 binds map3k7.
- tab2 binds traf6 and map3k7.
- bmp4 activates bmpr1bb/bmpr1ba.
- bmpr1bb/bmpr1ba acts indirectly on mapk11 group (mapk11, mapk14b, mapk14a, mapk13, mapk12a, 120553798 [P38]).
- mapk11 group phosphorylates mef2aa.
- mapk11 group indirectly induces expression of tbx2b.
- mef2aa induces expression of sod2.

[Genes]
- ets1 (120552344): C-ets-1 [K02678]
- sos2 (120548748): son of sevenless [K03099]
- 120567073: son of sevenless [K03099]
- traf6 (120555785): TNF receptor-associated factor 6 [K03175; EC 2.3.2.27]
- etv6 (120553209): ETS translocation variant 6/7 [K03211]
- 120560423: Ras GTPase-activating protein 1 [K04352]
- egfra (120568594): epidermal growth factor receptor [K04361; EC 2.7.10.1]
- grb2b (120574217): growth factor receptor-bound protein 2 [K04364]
- braf (120553642): B-Raf proto-oncogene serine/threonine-protein kinase [K04365; EC 2.7.11.1]
- map2k1 (120563377): mitogen-activated protein kinase kinase 1 [K04368; EC 2.7.12.2]
- mapk1 (120560716): mitogen-activated protein kinase 1/3 [K04371; EC 2.7.11.24]
- mapk3 (120574769): mitogen-activated protein kinase 1/3 [K04371; EC 2.7.11.24]
- ppp2cab (120544450): serine/threonine-protein phosphatase 2A catalytic subunit [K04382; EC 3.1.3.16]
- 120560841: serine/threonine-protein phosphatase 2A catalytic subunit [K04382; EC 3.1.3.16]
- 120567416: serine/threonine-protein phosphatase 2A catalytic subunit [K04382; EC 3.1.3.16]
- tab2 (120546483): TAK1-binding protein 2 [K04404]
- map3k9 (120549497): mitogen-activated protein kinase kinase kinase 9 [K04417; EC 2.7.11.25]
- map3k5 (120546428): mitogen-activated protein kinase kinase kinase 5 [K04426; EC 2.7.11.25]
- si:ch211-1i11.3 (120562598): mitogen-activated protein kinase kinase kinase 5 [K04426; EC 2.7.11.25]
- map3k7 (120546370): mitogen-activated protein kinase kinase kinase 7 [K04427; EC 2.7.11.25]
- map3k4 (120547858): mitogen-activated protein kinase kinase kinase 4 [K04428; EC 2.7.11.25]
- map2k4b (120550896): mitogen-activated protein kinase kinase 4 [K04430; EC 2.7.12.2]
- map2k4a (120574160): mitogen-activated protein kinase kinase 4 [K04430; EC 2.7.12.2]
- map2k7 (120565822): mitogen-activated protein kinase kinase 7 [K04431; EC 2.7.12.2]
- mapk10 (120545053): mitogen-activated protein kinase 8/9/10 (c-Jun N-terminal kinase) [K04440; EC 2.7.11.24]
- mapk8a (120548532): mitogen-activated protein kinase 8/9/10 (c-Jun N-terminal kinase) [K04440; EC 2.7.11.24]
- mapk8b (120550795): mitogen-activated protein kinase 8/9/10 (c-Jun N-terminal kinase) [K04440; EC 2.7.11.24]
- mapk9 (120566669): mitogen-activated protein kinase 8/9/10 (c-Jun N-terminal kinase) [K04440; EC 2.7.11.24]
- mapk11 (120553564): p38 MAP kinase [K04441; EC 2.7.11.24]
- 120553798: p38 MAP kinase [K04441; EC 2.7.11.24]
- mapk14b (120556985): p38 MAP kinase [K04441; EC 2.7.11.24]
- mapk14a (120559267): p38 MAP kinase [K04441; EC 2.7.11.24]
- mapk13 (120559732): p38 MAP kinase [K04441; EC 2.7.11.24]
- mapk12a (120563566): p38 MAP kinase [K04441; EC 2.7.11.24]
- jun (120565997): transcription factor AP-1 [K04448]
- 120568001: transcription factor AP-1 [K04448]
- ppm1ba (120548188): protein phosphatase 1B [K04461; EC 3.1.3.16]
- sod2 (120546739): superoxide dismutase, Fe-Mn family [K04564; EC 1.15.1.1]
- bmp4 (120549860): bone morphogenetic protein 4 [K04662]
- 120557654: tyrosine-protein kinase Src [K05704; EC 2.7.10.2]
- src (120558359): tyrosine-protein kinase Src [K05704; EC 2.7.10.2]
- 120566166: profilin [K05759]
- shc1 (120563069): SHC-transforming protein 1 [K06279]
- ptpn11a (120545755): tyrosine-protein phosphatase non-receptor type 11 [K07293; EC 3.1.3.48]
- ptpn11b (120559737): tyrosine-protein phosphatase non-receptor type 11 [K07293; EC 3.1.3.48]
- kras (120563599): GTPase KRas [K07827]
- zgc:55558 (120574011): GTPase KRas [K07827]
- cyld (120555885): ubiquitin carboxyl-terminal hydrolase CYLD [K08601; EC 3.4.19.12]
- mef2aa (120563909): MADS-box transcription enhancer factor 2A [K09260]
- tbx2b (120572529): T-box protein 2 [K10176]
- rasa3 (120555654): Ras GTPase-activating protein 3 [K12380]
- bmpr1bb (120545173): bone morphogenetic protein receptor type-1B [K13578; EC 2.7.11.30]
- bmpr1ba (120561128): bone morphogenetic protein receptor type-1B [K13578; EC 2.7.11.30]
- xpo1b (120547831): exportin-1 [K14290]
- xpo1a (120568191): exportin-1 [K14290]
- 120544077: connector enhancer of kinase suppressor of Ras 2 [K17536]
- cnksr2a (120552679): connector enhancer of kinase suppressor of Ras 2 [K17536]
- si:ch211-26b3.4 (120566707): connector enhancer of kinase suppressor of Ras 2 [K17536]
- strn (120547738): striatin 1/3/4 [K17608]
- strn3 (120548950): striatin 1/3/4 [K17608]
- strn4 (120575692): striatin 1/3/4 [K17608]
- ksr2 (120560821): kinase suppressor of Ras 2 [K18529; EC 2.7.11.1]
- ipo7 (120555921): importin-7 [K20223]
- samd10a (120558422): sterile alpha motif domain-containing protein 10/12 [K28209]
- samd12 (120571936): sterile alpha motif domain-containing protein 10/12 [K28209]
